RNA processing > organelle machinery > RNA modification
Oryza sativa Japonica Group, MapMan bin assignment (MapMan store resource 541)

Identifier: 16.6.2
Parent bin: RNA processing > organelle machinery
Child terms with annotated genes: RNA processing > organelle machinery > RNA modification > tRNA maturation (2); RNA processing > organelle machinery > RNA modification > C-to-U RNA editing (72); RNA processing > organelle machinery > RNA modification > A-to-I RNA editing (1)

RNA processing > organelle machinery > RNA modification > tRNA maturation (2):
- LOC4331793 (tRNA-specific 2-thiouridylase MnmA)
- LOC4345533 (uncharacterized LOC4345533)

RNA processing > organelle machinery > RNA modification > C-to-U RNA editing (72):
- LOC107275931 (putative pentatricopeptide repeat-containing protein At1g17630)
- LOC107276991 (pentatricopeptide repeat-containing protein At1g62260, mitochondrial)
- LOC107277417 (pentatricopeptide repeat-containing protein At1g25360)
- LOC107277967 (putative pentatricopeptide repeat-containing protein At5g09950)
- LOC4324334 (glycine-rich RNA-binding protein 4, mitochondrial)
- LOC4324682 (pentatricopeptide repeat-containing protein At1g10910, chloroplastic)
- LOC4324854 (pentatricopeptide repeat-containing protein CRR2, chloroplastic)
- LOC4325231 (pentatricopeptide repeat-containing protein At5g19020, mitochondrial)
- LOC4325366 (phospholipase A1-II 1)
- LOC4326221 (pentatricopeptide repeat-containing protein At3g62890)
- LOC4326879 (putative pentatricopeptide repeat-containing protein At1g64310)
- LOC4326909 (pentatricopeptide repeat-containing protein At1g80270, mitochondrial)
- LOC4327084 (pentatricopeptide repeat-containing protein DOT4, chloroplastic)
- LOC4327482 (zinc finger protein VAR3, chloroplastic)
- LOC4327605 (putative pentatricopeptide repeat-containing protein At3g11460, mitochondrial)
- LOC4327722 (pentatricopeptide repeat-containing protein At5g55740, chloroplastic)
- LOC4327881 (pentatricopeptide repeat-containing protein At4g32450, mitochondrial)
- LOC4329053 (putative pentatricopeptide repeat-containing protein At5g08490)
- LOC4330618 (organelle RRM domain-containing protein 1, chloroplastic-like)
- LOC4330860 (pentatricopeptide repeat-containing protein At1g05750, chloroplastic)
- LOC4333327 (multiple organellar RNA editing factor 3, mitochondrial)
- LOC4333869 (zinc finger protein VAR3, chloroplastic)
- LOC4333891 (zinc finger protein VAR3, chloroplastic)
- LOC4334314 (pentatricopeptide repeat-containing protein At4g21300)
- LOC4334412 (pentatricopeptide repeat-containing protein At2g02980, chloroplastic)
- LOC4334509 (calreticulin-2)
- LOC4334962 (pentatricopeptide repeat-containing protein At3g57430, chloroplastic)
- LOC4336112 (pentatricopeptide repeat-containing protein At3g63370, chloroplastic)
- LOC4336227 (pentatricopeptide repeat-containing protein At4g38010)
- LOC4336394 (pentatricopeptide repeat-containing protein At3g09040, mitochondrial)
- LOC4336884 (multiple organellar RNA editing factor 2, chloroplastic)
- LOC4336891 (pentatricopeptide repeat-containing protein At3g22150, chloroplastic)
- LOC4338098 (pentatricopeptide repeat-containing protein At3g49170, chloroplastic)
- LOC4338774 (uncharacterized LOC4338774)
- LOC4339686 (pentatricopeptide repeat-containing protein At1g15510, chloroplastic)
- LOC4339896 (pentatricopeptide repeat-containing protein At1g11290, chloroplastic)
- LOC4339932 (multiple organellar RNA editing factor 2, chloroplastic)
- LOC4340340 (pentatricopeptide repeat-containing protein At4g30700)
- LOC4341020 (pentatricopeptide repeat-containing protein At2g03880, mitochondrial)
- LOC4342243 (pentatricopeptide repeat-containing protein ELI1, chloroplastic)
- LOC4342622 (pentatricopeptide repeat-containing protein At1g59720, chloroplastic/mitochondrial)
- LOC4342742 (pentatricopeptide repeat-containing protein At1g80270, mitochondrial)
- LOC4342984 (uncharacterized LOC4342984)
- LOC4343540 (organelle RRM domain-containing protein 2, mitochondrial)
- LOC4343831 (glycine-rich RNA-binding protein 2, mitochondrial)
- LOC4344238 (pentatricopeptide repeat-containing protein At4g32430, mitochondrial)
- LOC4344262 (pentatricopeptide repeat-containing protein At3g18020)
- LOC4344631 (organelle RRM domain-containing protein 2, mitochondrial)
- LOC4344632 (multiple organellar RNA editing factor 9, chloroplastic)
- LOC4346006 (putative pentatricopeptide repeat-containing protein At3g05240)
- LOC4346456 (multiple organellar RNA editing factor 8, chloroplastic/mitochondrial)
- LOC4347047 (pentatricopeptide repeat-containing protein At1g74600, chloroplastic)
- LOC4347529 (multiple organellar RNA editing factor 8, chloroplastic/mitochondrial)
- LOC4348309 (glycine-rich RNA-binding protein 10)
- LOC4348732 (pentatricopeptide repeat-containing protein At5g08305)
- LOC4349253 (putative pentatricopeptide repeat-containing protein At3g25060, mitochondrial)
- LOC4349362 (pentatricopeptide repeat-containing protein At3g02330, mitochondrial)
- LOC4350082 (DAG protein, chloroplastic)
- LOC4350607 (uncharacterized LOC4350607)
- LOC4350793 (pentatricopeptide repeat-containing protein At4g14850)
- LOC4351063 (pentatricopeptide repeat-containing protein At4g14050, mitochondrial)
- LOC4351584 (pentatricopeptide repeat-containing protein At4g15720)
- LOC4351621 (pentatricopeptide repeat-containing protein At1g80270, mitochondrial)
- LOC4352279 (glycine-rich RNA-binding protein blt801)
- LOC9267950 (pentatricopeptide repeat-containing protein At3g13880)
- LOC9268630 (pentatricopeptide repeat-containing protein At2g20540)
- LOC9269748 (pentatricopeptide repeat-containing protein At4g18520, chloroplastic)
- LOC9272050 (pentatricopeptide repeat-containing protein At2g22410, mitochondrial)
- LOC9272531 (pentatricopeptide repeat-containing protein At2g35030, mitochondrial)
- LOC_Os03g62400
- LOC_Os04g09530
- LOC_Os04g35610

RNA processing > organelle machinery > RNA modification > A-to-I RNA editing (1):
- LOC4341078 (tRNA(adenine(34)) deaminase, chloroplastic)
